A KEGG organism pathway
Organism: Panacibacter ginsenosidivorans (Prokaryotes > Bacteria > Bacteroidota > Panacibacter)
Genes are placed on KEGG's reference pathway by orthology. The organism may not use every step.

Reaction sequence 1:
1) Pyruvate => (R)-2-Methylmalate. Acetyl-CoA + Pyruvate + H2O <=> (R)-2-Methylmalate + CoA (R07399, EC 2.3.3.21). Catalysed by (R)-citramalate synthase: FRZ67_08455.
2) (R)-2-Methylmalate <=> 2-Methylmaleate. (R)-2-Methylmalate <=> 2-Methylmaleate + H2O (R03896, EC 4.2.1.35). Catalysed by 3-isopropylmalate/(R)-2-methylmalate dehydratase large subunit: leuC (FRZ67_08465); 3-isopropylmalate/(R)-2-methylmalate dehydratase small subunit: leuD (FRZ67_08460).
3) 2-Methylmaleate <=> D-erythro-3-Methylmalate. 2-Methylmaleate + H2O <=> D-erythro-3-Methylmalate (R03898, EC 4.2.1.35). Catalysed by 3-isopropylmalate/(R)-2-methylmalate dehydratase large subunit: leuC; 3-isopropylmalate/(R)-2-methylmalate dehydratase small subunit: leuD.
4) D-erythro-3-Methylmalate <=> 2-Oxobutanoate. 2-Oxobutanoate + CO2 + NADH + H+ <=> D-erythro-3-Methylmalate + NAD+ (R00994, EC 1.1.1.85). Catalysed by 3-isopropylmalate dehydrogenase: leuB (FRZ67_07280), leuB (FRZ67_08445).

Further reactions:
* Pyruvate => Parapyruvate. Parapyruvate <=> 2 Pyruvate (R00008, EC 4.1.3.17). Catalysed by 4-hydroxy-4-methyl-2-oxoglutarate aldolase: FRZ67_00455.
* Pyruvate => (S)-2-Acetolactate. (S)-2-Acetolactate + CO2 <=> 2 Pyruvate (R00226, EC 2.2.1.6). Catalysed by acetolactate synthase I/II/III large subunit: ilvB (FRZ67_07305); acetolactate synthase I/III small subunit: ilvN (FRZ67_07310).
* Itaconate <=> Itaconyl-CoA. ATP + Itaconate + CoA <=> ADP + Orthophosphate + Itaconyl-CoA (R02404, EC 6.2.1.5). Catalysed by succinyl-CoA synthetase alpha subunit: sucD (FRZ67_06375); succinyl-CoA synthetase beta subunit: sucC (FRZ67_21125).

This pathway is C5-Branched dibasic acid metabolism - Panacibacter ginsenosidivorans.
KEGG pathway pgin00660
Class: Metabolism > Carbohydrate metabolism

Modules complete in this genome:
* Isoleucine biosynthesis, pyruvate => 2-oxobutanoate (M00535)
